Haecon_GEMv08 (haecon-GEM): Fatty acid oxidation (part 2 of 3)
Organism: Haemonchus contortus
393 reactions and 41 genes.

reaction | equation | compartment | EC | gene rule | PMID
MAR02492: 3-Hydroxyacyl Coenzyme A Dehydrogenase | NAD+ + (3S)-3-hydroxylinoleoyl-CoA <-> H+ + NADH + 3-oxolinoleoyl-CoA | cytosol | - | - | 7846063
MAR02786: Long-Chain-Fatty-Acid- Coenzyme A Ligase | ATP + CoA + linoleate -> AMP + linoleoyl-CoA + PPi | mitochondria | - | V3C99_008910 or V3C99_019229 | 10479480, 10675551, 11707336, 9784915
MAR05356: Fatty Acid Beta Oxidation (C18:2->C16:2), Mitochondrial | CoA + FAD + H2O + linoleoyl-CoA + NAD+ -> acetyl-CoA + FADH2 + H+ + NADH + 7,10-Hexadecadienoyl Coenzyme A | mitochondria | - | V3C99_002456 and V3C99_005832 and V3C99_013637 | -
MAR05191: Fatty Acid Beta Oxidation (C16:2->C14:2), Mitochondrial | CoA + FAD + H2O + NAD+ + 7,10-Hexadecadienoyl Coenzyme A -> acetyl-CoA + FADH2 + H+ + NADH + 5,8-Tetradecadienoyl Coenzyme A | mitochondria | - | V3C99_002456 and V3C99_005832 and V3C99_013637 | 20195903, 20490924, 17143551
MAR05123: Fatty Acid Beta Oxidation (C14:2->C12:2), Mitochondrial | CoA + FAD + H2O + NAD+ + 5,8-Tetradecadienoyl Coenzyme A -> acetyl-CoA + FADH2 + H+ + NADH + 3,6-Dodecadienoyl Coenzyme A | mitochondria | - | V3C99_002456 and V3C99_005832 and V3C99_013637 | 20195903, 20490924, 17143551
MAR05357: Fatty Acid Beta Oxidation (C18:2->C18:2Oh), Mitochondrial | FAD + H2O + linoleoyl-CoA -> FADH2 + 3-Hydroxyoctadecadienoyl Coenzyme A | mitochondria | - | V3C99_005832 and V3C99_013637 | 9510849
MAR06688: Transport of 3-Hydroxyoctadecadienoyl Coenzyme A from Mitochondria into Cytosol | 3-Hydroxyoctadecadienoyl Coenzyme A [mitochondria] <-> 3-Hydroxyoctadecadienoyl Coenzyme A [cytosol] | several | - | V3C99_005162 | 20511713, 11859412, 16908521, 8001684
MAR02802: Long-Chain-Fatty-Acid- Coenzyme A Ligase | ATP + CoA + linoleate -> AMP + linoleoyl-CoA + PPi | peroxisome | - | V3C99_008910 or V3C99_019229 | 10479480, 10675551, 11707336, 9784915
MAR02122: Palmitoyl Coenzyme A:L-Carnitine O-Palmitoyltransferase | L-carnitine + linoleoyl-CoA -> CoA + linoleic-carnitine | peroxisome | - | V3C99_010763 | 1735445, 1988962, 2355017, 6361812, 7892212
MAR02820: 3-Hydroxyacyl Coenzyme A Dehydrogenase | NAD+ + (3S)-3-hydroxy-cis,cis-palmito-7,10-dienoyl-CoA <-> H+ + NADH + 3-oxo-cis,cis-7,10-hexadecadienoyl-CoA | cytosol | - | - | 10407780, 7775433
MAR02826: 3-Hydroxyacyl Coenzyme A Dehydrogenase | NAD+ + 3(S)-hydroxy-(5Z,8Z)-tetradecadienoyl-CoA <-> H+ + NADH + 3-oxo-cis,cis-5,8-tetradecadienoyl-CoA | cytosol | - | - | 11451959
MAR02828: 3-Hydroxyacyl Coenzyme A Dehydrogenase | NAD+ + (3S)-3-hydroxydodec-cis-6-enoyl-CoA <-> H+ + NADH + 3-oxolaur-6-cis-enoyl-CoA | cytosol | - | - | 11451959
MAR03266: 3-Hydroxyacyl Coenzyme A Dehydrogenase | NAD+ + (S)-3-hydroxypalmitoleoyl-CoA <-> H+ + NADH + 3-oxopalmitoleoyl-CoA | cytosol | - | - | 11427448, 7923814, 8319713, 9920399
MAR03267: 3-Hydroxyacyl Coenzyme A Dehydrogenase | NAD+ + cis-(3S)-hydroxytetradec-7-enoyl-CoA <-> H+ + NADH + 3-oxomyrist-7-enoyl-CoA | cytosol | - | - | 11427448, 7923814, 8319713, 9920399
MAR03268: 3-Hydroxyacyl Coenzyme A Dehydrogenase | NAD+ + 3(S)-3-Hydroxydodecen-(5Z)-Oyl Coenzyme A <-> H+ + NADH + 3-Oxolaur-Cis-5-Enoyl Coenzyme A | cytosol | - | - | 11427448
MAR03273: Long-Chain-Fatty-Acid- Coenzyme A Ligase | ATP + CoA + palmitolate -> AMP + palmitoleoyl-CoA + PPi | mitochondria | - | V3C99_008910 or V3C99_019229 | 10479480, 9784915
MAR03274: Long-Chain-Fatty-Acid- Coenzyme A Ligase | ATP + CoA + palmitolate -> AMP + palmitoleoyl-CoA + PPi | peroxisome | - | V3C99_008910 or V3C99_019229 | 10479480, 9784915
MAR03291 | FADH2 + Trans,Cis-Dodeca-2,5-Dienoyl Coenzyme A <-> (5Z)-dodecenoyl-CoA + FAD | mitochondria | - | V3C99_009513 or V3C99_009514 or V3C99_014903 or V3C99_014905 | 1047780, 11135616, 8973539
MAR03295 | FADH2 + Trans,Cis-Dodeca-2,5-Dienoyl Coenzyme A <-> (5Z)-dodecenoyl-CoA + FAD | peroxisome | - | V3C99_007326 or V3C99_009513 or V3C99_009514 | 1047780, 11135616, 8973539
MAR03297: Enoyl Coenzyme A Hydratase | H2O + Trans,Cis-Dodeca-2,5-Dienoyl Coenzyme A <-> 3(S)-3-Hydroxydodecen-(5Z)-Oyl Coenzyme A | mitochondria | - | V3C99_002456 or V3C99_004001 or V3C99_005832 or V3C99_013974 | 10407780, 7923814, 9568246, 9920399
MAR03269: 3-Hydroxyacyl Coenzyme A Dehydrogenase | NAD+ + 3(S)-3-Hydroxydodecen-(5Z)-Oyl Coenzyme A <-> H+ + NADH + 3-Oxolaur-Cis-5-Enoyl Coenzyme A | mitochondria | - | V3C99_002456 or V3C99_005832 or V3C99_009075 or V3C99_011642 or V3C99_013974 or V3C99_018939 | 11427448
MAR03299: Enoyl Coenzyme A Hydratase | H2O + Trans,Cis-Dodeca-2,5-Dienoyl Coenzyme A <-> 3(S)-3-Hydroxydodecen-(5Z)-Oyl Coenzyme A | peroxisome | - | V3C99_013974 | 10407780, 7923814, 9568246, 9920399
MAR03270: 3-Hydroxyacyl Coenzyme A Dehydrogenase | NAD+ + 3(S)-3-Hydroxydodecen-(5Z)-Oyl Coenzyme A <-> H+ + NADH + 3-Oxolaur-Cis-5-Enoyl Coenzyme A | peroxisome | - | V3C99_011642 or V3C99_013974 | 11427448
MAR03366: Acyl Coenzyme A Oxidase | arachidonyl-CoA + O2 -> 2-trans-cis,cis,cis,cis-4,8,11,14-eicosapentaenoyl-CoA + H2O2 | mitochondria | - | V3C99_009513 or V3C99_009514 | 10407780, 7775433
MAR03371: Acyl Coenzyme A Oxidase | cis,cis-myristo-5,8-dienoyl-CoA + O2 -> H2O2 + trans-2-cis,cis-5,8-tetradecatrienoyl-CoA | mitochondria | - | V3C99_009513 or V3C99_009514 | 10407780, 7775433
MAR03374: Dodecenoyl Coenzyme A Isomerase | trans-2-cis,cis-5,8-tetradecatrienoyl-CoA <-> (3E,5Z,8Z)-Tetradecatrienoyl Coenzyme A | mitochondria | - | V3C99_013502 or V3C99_013974 | 10407780, 7775433
MAR03376 | (3E,5Z,8Z)-Tetradecatrienoyl Coenzyme A <-> Trans-2-Cis,Cis-4,8-Tetradecatrienoyl Coenzyme A | mitochondria | - | V3C99_011883 | 10407780, 7775433
MAR03377: 2,4-Dienoyl Coenzyme A Reductase (NADPH) | H+ + NADPH + Trans-2-Cis,Cis-4,8-Tetradecatrienoyl Coenzyme A <-> NADP+ + Trans-3-Cis-8-Tetradecadienoyl Coenzyme A | mitochondria | - | V3C99_011015 | 10407780, 7775433
MAR03378: Dodecenoyl Coenzyme A Isomerase | Trans-2-Cis-8-Tetradecadienoyl Coenzyme A <-> Trans-3-Cis-8-Tetradecadienoyl Coenzyme A | mitochondria | - | V3C99_013502 or V3C99_013974 | 10407780, 7775433
MAR03379: Enoyl Coenzyme A Hydratase | H2O + Trans-2-Cis-8-Tetradecadienoyl Coenzyme A <-> (3S)-3-Hydroxy-Cis-8-Tetradecenoyl Coenzyme A | mitochondria | - | V3C99_002456 or V3C99_004001 or V3C99_005832 or V3C99_013974 | 10407780, 7775433
MAR03380: 3-Hydroxyacyl Coenzyme A Dehydrogenase | NAD+ + (3S)-3-Hydroxy-Cis-8-Tetradecenoyl Coenzyme A <-> H+ + NADH + 3-Oxo-Cis-8-Tetradecenoyl Coenzyme A | mitochondria | - | V3C99_009075 or V3C99_011642 or V3C99_013974 or V3C99_018939 | 10407780, 7775433
MAR03384: Phytanoyl Coenzyme A Dioxygenase | AKG + O2 + 3(S)-Phytanoyl Coenzyme A -> CO2 + succinate + 3(S)-2-Hydroxyphytanoyl Coenzyme A | peroxisome | - | V3C99_008294 | 8954107
MAR03385 | 3(S)-2-Hydroxyphytanoyl Coenzyme A <-> 2(S)-pristanal + formyl-CoA | peroxisome | - | V3C99_011030 | 10468558
MAR03386: Long-Chain-Aldehyde Dehydrogenase | 2(S)-pristanal + H2O + NAD+ <-> 2 H+ + NADH + pristanic acid | peroxisome | - | V3C99_008294 | 11356164, 9662422
MAR03387: Long-Chain-Fatty-Acid- Coenzyme A Ligase | ATP + CoA + pristanic acid -> (2S)-pristanoyl-CoA + AMP + PPi | peroxisome | - | V3C99_008910 or V3C99_019229 | 11060359, 11356164
MAR03388: Phytanate- Coenzyme A Ligase | ATP + CoA + phytanic acid -> AMP + PPi + 3(S)-Phytanoyl Coenzyme A | cytosol | - | - | 11356164
MAR03399 | (6Z,9Z,12Z,15Z)-octadecatetraenoyl-CoA + H+ + malonyl-CoA -> CO2 + CoA + 3-keto-eicosa-8,11,14,17-all-cis-tetraenoyl-CoA | endoplasmic reticulum | - | V3C99_007688 | 10970790
MAR03401 | H+ + NADPH + 3-keto-eicosa-8,11,14,17-all-cis-tetraenoyl-CoA <-> NADP+ + 3(S)-hydroxy-all-cis-8,11,14,17-eicosatetraenoyl-CoA | endoplasmic reticulum | - | V3C99_009904 | 10970790
MAR03402 | 3(S)-hydroxy-all-cis-8,11,14,17-eicosatetraenoyl-CoA <-> H2O + eicosa-(2E,8Z,11Z,14Z,17Z)-pentaenoyl-CoA | endoplasmic reticulum | - | V3C99_009904 | 10970790
MAR03395 | H+ + NADPH + eicosa-(2E,8Z,11Z,14Z,17Z)-pentaenoyl-CoA <-> (8Z,11Z,14Z,17Z)-eicosatetraenoyl-CoA + NADP+ | endoplasmic reticulum | - | V3C99_009904 | 10970790
MAR03500 | (8Z,11Z,14Z,17Z)-eicosatetraenoyl-CoA + H+ + malonyl-CoA -> CO2 + CoA + 3-oxo-docosa-10,13,16,19-all-cis-tetraenoyl-CoA | endoplasmic reticulum | - | V3C99_007688 | 10970790
MAR03502 | H+ + NADPH + 3-oxo-docosa-10,13,16,19-all-cis-tetraenoyl-CoA <-> NADP+ + 3(S)-hydroxy-docosa-10,13,16,19-all-cis-tetraenoyl-CoA | endoplasmic reticulum | - | V3C99_009904 | 10970790
MAR03504 | 3(S)-hydroxy-docosa-10,13,16,19-all-cis-tetraenoyl-CoA <-> H2O + trans,cis,cis,cis,cis-2,10,13,16,19-docosapentaenoyl-CoA | endoplasmic reticulum | - | V3C99_009904 | 10970790
MAR03499 | H+ + NADPH + trans,cis,cis,cis,cis-2,10,13,16,19-docosapentaenoyl-CoA <-> 10,13,16,19-docosatetraenoyl-CoA + NADP+ | endoplasmic reticulum | - | V3C99_009904 | 10970790
MAR03516 | 10,13,16,19-docosatetraenoyl-CoA + H+ + malonyl-CoA -> CO2 + CoA + 3-oxo-tetracosa-12,15,18,21-all-cis-tetraenoyl-CoA | endoplasmic reticulum | - | V3C99_007688 | 10970790
MAR03518 | H+ + NADPH + 3-oxo-tetracosa-12,15,18,21-all-cis-tetraenoyl-CoA <-> NADP+ + 3(S)-hydroxy-tetracosa-12,15,18,21-all-cis-tetraenoyl-CoA | endoplasmic reticulum | - | V3C99_009904 | 10970790
MAR03479 | 3(S)-hydroxy-tetracosa-12,15,18,21-all-cis-tetraenoyl-CoA <-> H2O + 2-trans-9,12,15,18-all-cis-tetracosapentaenoyl-CoA | endoplasmic reticulum | - | V3C99_009904 | 10970790
MAR03442 | H+ + NADPH + 2-trans-9,12,15,18-all-cis-tetracosapentaenoyl-CoA <-> (9Z,12Z,15Z,18Z)-tetracosatetraenoyl-CoA + NADP+ | endoplasmic reticulum | - | V3C99_009904 | 10970790
MAR03535 | 3(S)-hydroxy-tetracosa-12,15,18,21-all-cis-tetraenoyl-CoA <-> H2O + trans,cis,cis,cis,cis-2,12,15,18,21-tetracosapentaenoyl-CoA | endoplasmic reticulum | - | V3C99_009904 | 10970790
MAR03507 | H+ + NADPH + trans,cis,cis,cis,cis-2,12,15,18,21-tetracosapentaenoyl-CoA <-> 12,15,18,21-tetracosatetraenoyl-CoA + NADP+ | endoplasmic reticulum | - | V3C99_009904 | 10970790
MAR03474 | H+ + NADPH + 3-oxo-tetracosa-9,12,15,18-all-cis-tetraenoyl-CoA <-> NADP+ + 3(S)-hydroxy-tetracosa-12,15,18,21-all-cis-tetraenoyl-CoA | endoplasmic reticulum | - | V3C99_009904 | 10970790
MAR03404 | (5Z,8Z,11Z,14Z,17Z)-eicosapentaenoyl-CoA + H+ + malonyl-CoA -> CO2 + CoA + 3-oxo-docosa-7,10,13,16,19-all-cis-pentaenoyl-CoA | endoplasmic reticulum | - | V3C99_007688 | 10970790
MAR03405 | H+ + NADPH + 3-oxo-docosa-7,10,13,16,19-all-cis-pentaenoyl-CoA <-> NADP+ + 3(S)-hydroxy-docosa-7,10,13,16,19-all-cis-pentaenoyl-CoA | endoplasmic reticulum | - | V3C99_009904 | 10970790
MAR03410 | 3(S)-hydroxy-docosa-7,10,13,16,19-all-cis-pentaenoyl-CoA <-> H2O + 2-trans-7,10,13,16,19-all-cis-docosahexaenoyl-CoA | endoplasmic reticulum | - | V3C99_009904 | 10970790
MAR03403 | H+ + NADPH + 2-trans-7,10,13,16,19-all-cis-docosahexaenoyl-CoA <-> (7Z,10Z,13Z,16Z,19Z)-docosapentaenoyl-CoA + NADP+ | endoplasmic reticulum | - | V3C99_009904 | 10970790
MAR03415 | (7Z,10Z,13Z,16Z,19Z)-docosapentaenoyl-CoA + H+ + malonyl-CoA -> CO2 + CoA + 3-oxo-all-cis-6,9,12,15,18-tetracosapentaenoyl-CoA | endoplasmic reticulum | - | V3C99_007688 | 10970790
MAR03417 | H+ + NADPH + 3-oxo-all-cis-6,9,12,15,18-tetracosapentaenoyl-CoA <-> NADP+ + 3(S)-hydroxy-tetracosa-9,12,15,18,21-all-cis-pentaenoyl-CoA | endoplasmic reticulum | - | V3C99_009904 | 10970790
MAR03418 | 3(S)-hydroxy-tetracosa-9,12,15,18,21-all-cis-pentaenoyl-CoA <-> H2O + 2-trans-9,12,15,18,21-all-cis-tetracosahexaenoyl-CoA | endoplasmic reticulum | - | V3C99_009904 | 10970790
MAR03412 | H+ + NADPH + 2-trans-9,12,15,18,21-all-cis-tetracosahexaenoyl-CoA <-> NADP+ + Tetracosa-9,12,15,18,21-All-Cis-Pentaenoyl Coenzyme A | endoplasmic reticulum | - | V3C99_009904 | 10970790
MAR03437 | (4Z,7Z,10Z,13Z,16Z,19Z)-docosahexaenoyl-CoA + 3 H+ + NADPH <-> (7Z,10Z,13Z,16Z)-docosatetraenoyl-CoA + NADP+ | cytosol | - | - | 10970790
MAR03439 | (7Z,10Z,13Z,16Z)-docosatetraenoyl-CoA + malonyl-CoA -> CO2 + CoA + H+ + 3-oxo-all-cis-6,9,12,15,18-tetracosapentaenoyl-CoA | cytosol | - | V3C99_007688 | 10970790
MAR03443 | arachidonyl-CoA + H+ + malonyl-CoA -> CO2 + CoA + 3-oxo-docosa-7,10,13,16-all-cis-tetraenoyl-CoA | endoplasmic reticulum | - | V3C99_007688 | 10970790
MAR03451 | H+ + NADPH + 3-oxo-docosa-7,10,13,16-all-cis-tetraenoyl-CoA <-> NADP+ + 3(S)-hydroxy-docosa-7,10,13,16-all-cis-tetraenoyl-CoA | endoplasmic reticulum | - | V3C99_009904 | 10970790
MAR03465 | 3(S)-hydroxy-docosa-7,10,13,16-all-cis-tetraenoyl-CoA <-> H2O + (2E,7Z,10Z,13Z,16Z)-docosapentaenoyl-CoA | endoplasmic reticulum | - | V3C99_009904 | 10970790
MAR03485 | H+ + linoleoyl-CoA + malonyl-CoA -> CO2 + CoA + 3-oxoeicosa-cis,cis-11,14-dienoyl-CoA | endoplasmic reticulum | - | V3C99_007688 | 10970790
MAR03487 | H+ + NADPH + 3-oxoeicosa-cis,cis-11,14-dienoyl-CoA <-> NADP+ + (3S)-hydroxy-eicosa-cis,cis-11,14-dienoyl-CoA | endoplasmic reticulum | - | V3C99_009904 | 10970790
MAR03490 | (3S)-hydroxy-eicosa-cis,cis-11,14-dienoyl-CoA <-> H2O + trans,cis,cis-2,11,14-eicosatrienoyl-CoA | endoplasmic reticulum | - | V3C99_009904 | 10970790
MAR03492 | H+ + NADPH + trans,cis,cis-2,11,14-eicosatrienoyl-CoA <-> (11Z,14Z)-eicosadienoyl-CoA + NADP+ | endoplasmic reticulum | - | V3C99_009904 | 10970790
MAR03756: Enoyl Coenzyme A Hydratase | 3alpha,7alpha,12alpha-trihydroxy-5beta-cholest-24-enoyl-CoA + H2O <-> 24(R),25(R)-Varanoyl Coenzyme A | peroxisome | - | V3C99_013974 | 10709654
MAR03764: 3-Hydroxyacyl Coenzyme A Dehydrogenase | NAD+ + 24(R),25(R)-Varanoyl Coenzyme A <-> 3alpha,7alpha,12alpha-trihydroxy-5beta-24-oxocholestanoyl-CoA + H+ + NADH | peroxisome | - | V3C99_011642 or V3C99_013974 | 10709654
MAR03758: 3-Hydroxyacyl Coenzyme A Dehydrogenase | NAD+ + 24(R),25(R)-Varanoyl Coenzyme A <-> H+ + NADH + 24-Oxo-25(R)-Trihydroxycoprostanoyl Coenzyme A | cytosol | - | - | 10709654
MAR04001: Acyl Coenzyme A Oxidase | FAD + Cis-6-Dodecenoyl Coenzyme A -> FADH2 + trans,cis-lauro-2,6-dienoyl-CoA | peroxisome | - | V3C99_007326 or V3C99_009513 or V3C99_009514 | 11356164, 7775433
MAR04005: 3-Hydroxyacyl Coenzyme A Dehydrogenase | H+ + NADPH + 2-trans-4-cis-decadienoyl-CoA <-> NADP+ + trans-3-decenoyl-CoA | cytosol | - | V3C99_009075 | 11356164, 7775433
MAR04438: Transport of 2-Methylcrotonoyl Coenzyme A into Cytosol | tiglyl-CoA [mitochondria] <-> tiglyl-CoA [cytosol] | several | - | V3C99_005162 | 20511713, 11859412, 16908521, 8001684
MAR04439: Transport of (R)-3-Hydroxybutanoyl Coenzyme A into Cytosol | (R)-3-hydroxybutanoyl-CoA [mitochondria] <-> (R)-3-hydroxybutanoyl-CoA [cytosol] | several | - | V3C99_005162 | 20511713, 11859412, 16908521, 8001684
MAR04783: Transport of Decanoate (N-C10:0) into the E.R. by Diffusion | decanoic acid [cytosol] <-> decanoic acid [endoplasmic reticulum] | several | - | - | 20086080, 16829065, 19801636, 10446294
MAR04805: Absorption Or Uptake of 13-Docosenoic Acid into Cells | ATP [cytosol] + cis-erucic acid [extracellular] + CoA [cytosol] -> AMP [cytosol] + PPi [cytosol] + 13-Docosenoyl Coenzyme A [cytosol] | several | - | V3C99_008969 or V3C99_009717 | 16868315, 17901542, 16357361, 17495600
MAR04807: Transport of Docosanoic Acid by Diffusion | behenic acid [cytosol] <-> behenic acid [endoplasmic reticulum] | several | - | - | 10331655, 11478365
MAR04809: Transport of Docosanedioic Acid by Diffusion | Docosanedioicacid [endoplasmic reticulum] <-> Docosanedioicacid [cytosol] | several | - | - | 10331655, 11478366
MAR04813: Excretion of Docosanedioic Acid | Docosanedioicacid [cytosol] <-> Docosanedioicacid [extracellular] | several | - | - | 15716582
MAR04968: Fatty Acid Beta Oxidation (C10:1->C8:0), Peroxisomal | (2E)-decenoyl-CoA + CoA + H2O + NAD+ -> acetyl-CoA + H+ + NADH + octanoyl-CoA | peroxisome | - | V3C99_011642 and V3C99_013974 | 20558530
MAR04984: Fatty Acid Beta Oxidation (C10:2->C8:1), Mitochondrial | CoA + H2O + NAD+ + 2,7-Decadienoyl Coenzyme A -> acetyl-CoA + H+ + NADH + 5-Octenoyl Coenzyme A | mitochondria | - | V3C99_000507 and V3C99_004001 and V3C99_018939 | 20195903, 20490924, 17143551
MAR06320: Fatty Acid Beta Oxidation (C8:1->C6:1), Mitochondrial | CoA + FAD + H2O + NAD+ + 5-Octenoyl Coenzyme A -> acetyl-CoA + FADH2 + H+ + NADH + 3-Hexenoyl Coenzyme A | mitochondria | - | V3C99_000507 and V3C99_004001 and V3C99_018939 | 20195903, 20490924, 17143551
MAR04991: Isomerization (C10:2), Peroxisomal | 3,7-Decadienoyl Coenzyme A -> 2,7-Decadienoyl Coenzyme A | peroxisome | - | V3C99_013502 or V3C99_013974 | 1495956, 2303409, 10419495, 3582650
MAR04987: Fatty Acid Beta Oxidation (C10:2->C8:1), Peroxisomal | CoA + H2O + NAD+ + 2,7-Decadienoyl Coenzyme A -> acetyl-CoA + H+ + NADH + 5-Octenoyl Coenzyme A | peroxisome | - | V3C99_011642 and V3C99_013974 | 20558530
MAR06322: Fatty Acid Beta Oxidation (C8:1->C6:1), Peroxisomal | CoA + FAD + H2O + NAD+ + 5-Octenoyl Coenzyme A -> acetyl-CoA + FADH2 + H+ + NADH + 3-Hexenoyl Coenzyme A | peroxisome | - | (V3C99_009513 or V3C99_009514) and V3C99_011642 and V3C99_013974 | 20558530
MAR06282: Isomerization (C6:1), Peroxisomal | 3-Hexenoyl Coenzyme A -> (2E)-hexenoyl-CoA | peroxisome | - | V3C99_013502 or V3C99_013974 | 1495956, 2303409, 10419495, 3582650
MAR06280: Fatty Acid Beta Oxidation (C6:1->C4:0), Peroxisomal | (2E)-hexenoyl-CoA + CoA + H2O + NAD+ -> acetyl-CoA + butyryl-CoA + H+ + NADH | peroxisome | - | V3C99_011642 and V3C99_013974 | 20064629
MAR05001: Fatty Acid Beta Oxidation (C10:3->C10:2), Mitochondrial | H+ + NADPH + 2,4,7-Decatrienoyl Coenzyme A -> NADP+ + 3,7-Decadienoyl Coenzyme A | mitochondria | - | V3C99_011015 | 7818482
MAR05069: Fatty Acid Beta Xoidation (C12:1->C10), Peroxisomal | (2E)-dodecenoyl-CoA + CoA + H2O + NAD+ -> acetyl-CoA + decanoyl-CoA + H+ + NADH | peroxisome | - | V3C99_011642 and V3C99_013974 | 10709653, 11296696, 11330072, 16766224
MAR05072: Fatty Acid Beta Oxidation (C12:2->C10:1), Mitochondrial | CoA + H2O + NAD+ + 2,6-Dodecadienoyl Coenzyme A -> 4-cis-decenoyl-CoA + acetyl-CoA + H+ + NADH | mitochondria | - | V3C99_000507 and V3C99_004001 and V3C99_018939 | 20195903, 20490924, 17143551
MAR04003: Acyl Coenzyme A Oxidase | 4-cis-decenoyl-CoA + O2 -> 2-trans-4-cis-decadienoyl-CoA + H2O2 | mitochondria | - | V3C99_009513 or V3C99_009514 | 11356164, 7775433
MAR04970: Reduction (C10:2->C10:1), Mitochondrial | 2-trans-4-cis-decadienoyl-CoA + H+ + NADPH -> NADP+ + trans-3-decenoyl-CoA | mitochondria | - | V3C99_011015 | 7818482
MAR05083: Fatty Acid Beta Oxidation (C12:3->C10:2), Mitochondrial | CoA + H2O + NAD+ + 2,6,9-Dodecatrienoyl Coenzyme A -> acetyl-CoA + H+ + NADH + 4,7-Decadienoyl Coenzyme A | mitochondria | - | V3C99_000507 and V3C99_004001 and V3C99_018939 | 20195903, 20490924, 17143551
MAR05184: Fatty Acid Beta Oxidation (C15Br->C13Br), Peroxisomal | CoA + FAD + H2O + NAD+ + Pristanoyl Coenzyme A -> 4,8,12-trimethyltridecanoyl-CoA + FADH2 + H+ + NADH + propanoyl-CoA | peroxisome | - | V3C99_007326 and V3C99_011642 and V3C99_013974 | 11591435
MAR05108: Fatty Acid Beta Oxidation (C13Br->C11Br), Peroxisomal | 4,8,12-trimethyltridecanoyl-CoA + CoA + FAD + H2O + NAD+ -> acetyl-CoA + FADH2 + H+ + NADH + 2,6,10-Trimethyl Undecanoyl Coenzyme A | peroxisome | - | V3C99_007326 and V3C99_011642 and V3C99_013974 | 11591435
MAR05028: Fatty Acid Beta Oxidation (C11Br->C9Br), Peroxisomal | CoA + FAD + H2O + NAD+ + 2,6,10-Trimethyl Undecanoyl Coenzyme A -> FADH2 + H+ + NADH + propanoyl-CoA + 4,8-Dimethylnonanoyl Coenzyme A | peroxisome | - | V3C99_007326 and V3C99_011642 and V3C99_013974 | 11591435
MAR05186: Fatty Acid Alpha Oxidation (2-Hydroxyphytanoyl Coenzyme A) (NADP), Peroxisomal | 2-hydroxyphytanoyl-CoA + H2O + NADP+ -> formyl-CoA + 2 H+ + NADPH + pristanic acid | peroxisome | - | V3C99_011030 and V3C99_016653 | 11356164, 8144536
MAR05187: Fatty Acid Alpha Oxidation (2-Hydroxyphytanoyl Coenzyme A) (NAD), Peroxisomal | 2-hydroxyphytanoyl-CoA + H2O + NAD+ -> formyl-CoA + 2 H+ + NADH + pristanic acid | peroxisome | - | V3C99_011030 and V3C99_016653 | 11591435
MAR05208: Fatty Acid Beta Oxidation (C16:3->C14:2), Mitochondrial | CoA + H2O + NAD+ + 2,7,10-Hexadecatrienoyl Coenzyme A -> acetyl-CoA + H+ + NADH + 5,8-Tetradecadienoyl Coenzyme A | mitochondria | - | V3C99_002456 and V3C99_005832 | 20195903, 20490924, 17143551
MAR05235: Isomerization (C16:3), Peroxisomal | 3,7,10-Hexadecatrienoyl Coenzyme A -> 2,7,10-Hexadecatrienoyl Coenzyme A | peroxisome | - | V3C99_013502 or V3C99_013974 | 1495956, 2303409, 10419495, 3582650
MAR05193: Fatty Acid Beta Oxidation (C16:3->C14:2), Peroxisomal | CoA + H2O + NAD+ + 2,7,10-Hexadecatrienoyl Coenzyme A -> acetyl-CoA + H+ + NADH + 5,8-Tetradecadienoyl Coenzyme A | peroxisome | - | V3C99_011642 and V3C99_013974 | 20558530
MAR05175: Fatty Acid Beta Oxidation (C14:2->C12:2), Peroxisomal | CoA + FAD + H2O + NAD+ + 5,8-Tetradecadienoyl Coenzyme A -> acetyl-CoA + FADH2 + H+ + NADH + 3,6-Dodecadienoyl Coenzyme A | peroxisome | - | (V3C99_009513 or V3C99_009514) and V3C99_011642 and V3C99_013974 | 20558530
MAR05081: Isomerization (C12:2), Peroxisomal | 3,6-Dodecadienoyl Coenzyme A -> 2,6-Dodecadienoyl Coenzyme A | peroxisome | - | V3C99_013502 or V3C99_013974 | 1495956, 2303409, 10419495, 3582650
MAR06483: Fatty Acid Beta Oxidation (C12:2->C10:1), Peroxisomal | CoA + H2O + NAD+ + 2,6-Dodecadienoyl Coenzyme A -> 4-cis-decenoyl-CoA + acetyl-CoA + H+ + NADH | peroxisome | - | V3C99_011642 and V3C99_013974 | 20558530
MAR02818 | 4-cis-decenoyl-CoA + FAD -> 2-trans-4-cis-decadienoyl-CoA + FADH2 | peroxisome | - | V3C99_007326 or V3C99_009513 or V3C99_009514 | 10407780, 11356167, 8973539, 18536048, 17458872
MAR05242: Fatty Acid Beta Oxidation (C16:4->C14:3), Mitochondrial | CoA + H2O + NAD+ + 2,7,10,13-Hexadecatetraenoyl Coenzyme A -> acetyl-CoA + H+ + NADH + 5,8,11-Tetradecatrienoyl Coenzyme A | mitochondria | - | V3C99_002456 and V3C99_005832 | 20195903, 20490924, 17143551
MAR05177: Fatty Acid Beta Oxidation (C14:3->C12:3), Mitochondrial | CoA + FAD + H2O + NAD+ + 5,8,11-Tetradecatrienoyl Coenzyme A -> acetyl-CoA + FADH2 + H+ + NADH + 3,6,9-Dodecatrienoyl Coenzyme A | mitochondria | - | V3C99_002456 and V3C99_005832 and V3C99_013637 | 20195903, 20490924, 17143551
MAR05309: Isomerization (C16:4), Peroxisomal | 3,7,10,13-Hexadecatetraenoyl Coenzyme A -> 2,7,10,13-Hexadecatetraenoyl Coenzyme A | peroxisome | - | V3C99_013502 or V3C99_013974 | 1495956, 2303409, 10419495, 3582650
MAR05256: Fatty Acid Beta Oxidation (C16:4->C14:3), Peroxisomal | CoA + H2O + NAD+ + 2,7,10,13-Hexadecatetraenoyl Coenzyme A -> acetyl-CoA + H+ + NADH + 5,8,11-Tetradecatrienoyl Coenzyme A | peroxisome | - | V3C99_011642 and V3C99_013974 | 7876265, 20558530
MAR05178: Fatty Acid Beta Oxidation (C14:3->C12:3), Peroxisomal | CoA + FAD + H2O + NAD+ + 5,8,11-Tetradecatrienoyl Coenzyme A -> acetyl-CoA + FADH2 + H+ + NADH + 3,6,9-Dodecatrienoyl Coenzyme A | peroxisome | - | (V3C99_009513 or V3C99_009514) and V3C99_011642 and V3C99_013974 | 20558530
MAR05093: Isomerization (C12:3), Peroxisomal | 3,6,9-Dodecatrienoyl Coenzyme A -> 2,6,9-Dodecatrienoyl Coenzyme A | peroxisome | - | V3C99_013502 or V3C99_013974 | 1495956, 2303409, 10419495, 3582650
MAR05086: Fatty Acid Beta Oxidation (C12:3->C10:2), Peroxisomal | CoA + H2O + NAD+ + 2,6,9-Dodecatrienoyl Coenzyme A -> acetyl-CoA + H+ + NADH + 4,7-Decadienoyl Coenzyme A | peroxisome | - | V3C99_011642 and V3C99_013974 | 20558530, 20064629
MAR04981: Fatty Acid Beta Oxidation (C10:2->C10:3), Peroxisomal | FAD + 4,7-Decadienoyl Coenzyme A -> FADH2 + 2,4,7-Decatrienoyl Coenzyme A | peroxisome | - | V3C99_009513 or V3C99_009514 | 18536048, 17458872
MAR05325: Fatty Acid Beta Oxidation (C16->C14), Mitochondrial | CoA + FAD + H2O + NAD+ + palmitoyl-CoA -> acetyl-CoA + FADH2 + H+ + myristoyl-CoA + NADH | mitochondria | - | V3C99_002456 and V3C99_005832 and V3C99_013637 | 20195903, 20490924, 17143551
MAR02183: Trans-Tetradec-2-Enoyl Coenzyme A Reductase | myristoyl-CoA + NADP+ <-> (2E)-tetradecenoyl-CoA + H+ + NADPH | mitochondria | - | V3C99_011064 or V3C99_011065 | 12654921
MAR05179: Fatty Acid Beta Oxidation (C14->C12), Mitochondrial | CoA + FAD + H2O + myristoyl-CoA + NAD+ -> acetyl-CoA + FADH2 + H+ + lauroyl-CoA + NADH | mitochondria | - | V3C99_002456 and V3C99_005832 and V3C99_013637 | 20195903, 20490924, 17143551
MAR02149: Trans-Dodec-2-Enoyl Coenzyme A Reductase | lauroyl-CoA + NADP+ <-> (2E)-dodecenoyl-CoA + H+ + NADPH | mitochondria | - | V3C99_011064 or V3C99_011065 | 12654921
MAR05095: Fatty Acid Beta Oxidation (C12->C10), Mitochondrial | CoA + FAD + H2O + lauroyl-CoA + NAD+ -> acetyl-CoA + decanoyl-CoA + FADH2 + H+ + NADH | mitochondria | - | V3C99_000507 and V3C99_004001 and V3C99_018939 | 20195903, 20490924, 17143551
MAR02187: Trans-Dec-2-Enoyl Coenzyme A Reductase | decanoyl-CoA + NADP+ <-> (2E)-decenoyl-CoA + H+ + NADPH | mitochondria | - | V3C99_011064 or V3C99_011065 | 12654921
MAR04967: Fatty Acid Beta Oxidation (C10:1->C8), Mitochondrial | (2E)-decenoyl-CoA + CoA + H2O + NAD+ -> acetyl-CoA + H+ + NADH + octanoyl-CoA | mitochondria | - | V3C99_000507 and V3C99_004001 and V3C99_018939 | 20195903, 20490924, 17143551
MAR02148: Trans-Oct-2-Enoyl Coenzyme A Reductase | NADP+ + octanoyl-CoA <-> (2E)-octenoyl-CoA + H+ + NADPH | mitochondria | - | V3C99_011064 or V3C99_011065 | 12654921
MAR06329: Fatty Acid Beta Oxidation (C8->C6), Mitochondrial | CoA + FAD + H2O + NAD+ + octanoyl-CoA -> acetyl-CoA + FADH2 + H+ + hexanoyl-CoA + NADH | mitochondria | - | V3C99_000507 and V3C99_004001 and V3C99_018939 | 20195903, 20490924, 17143551
MAR05019: Fatty Acid Beta Oxidation (C10->Ohc10), Mitochondrial | decanoyl-CoA + FAD + H2O -> (S)-hydroxydecanoyl-CoA + FADH2 | mitochondria | - | V3C99_004001 | 1730577, 1912723, 7318031
MAR06487: Transport of (S)-3-Hydroxydecanoyl Coenzyme A from Mitochondria into the Cytosol | (S)-hydroxydecanoyl-CoA [mitochondria] <-> (S)-hydroxydecanoyl-CoA [cytosol] | several | - | V3C99_005162 | 20511713, 11859412, 16908521, 8001684
MAR05024: Fatty Acid Beta Oxidation (C10->C8), Mitochondrial | CoA + decanoyl-CoA + FAD + H2O + NAD+ -> acetyl-CoA + FADH2 + H+ + NADH + octanoyl-CoA | mitochondria | - | V3C99_000507 and V3C99_004001 and V3C99_018939 | 20195903, 20490924, 17143551
MAR05098: Fatty Acid Beta Oxidation (C12->Ohc12), Mitochondrial | FAD + H2O + lauroyl-CoA -> (S)-3-hydroxydodecanoyl-CoA + FADH2 | mitochondria | - | V3C99_004001 | 1730577
MAR06489: Transport of (S)-3-Hydroxydodecanoyl Coenzyme A from Mitochondria into the Cytosol | (S)-3-hydroxydodecanoyl-CoA [mitochondria] <-> (S)-3-hydroxydodecanoyl-CoA [cytosol] | several | - | V3C99_005162 | 20511713, 11859412, 16908521, 8001684
MAR05181: Fatty Acid Beta Oxidation (C14->C14Oh), Mitochondrial | FAD + H2O + myristoyl-CoA -> (S)-3-hydroxytetradecanoyl-CoA + FADH2 | mitochondria | - | V3C99_005832 and V3C99_013637 | 11427448
MAR06586: Transport of (S)-3-Hydroxytetradecanoyl Coenzyme A from Mitochondria into the Cytosol | (S)-3-hydroxytetradecanoyl-CoA [mitochondria] <-> (S)-3-hydroxytetradecanoyl-CoA [cytosol] | several | - | V3C99_005162 | 20511713, 11859412, 16908521, 8001684
MAR05329: Fatty Acid Beta Oxidation (C16->C16Oh), Mitochondrial | FAD + H2O + palmitoyl-CoA -> FADH2 + 3-Hydroxyhexadecanoyl Coenzyme A | mitochondria | - | V3C99_005832 and V3C99_013637 | 9510849, 10657369
MAR06491: Transport of 3-Hydroxyhexadecanoylcoa from Mitochondria into the Cytosol | 3-Hydroxyhexadecanoyl Coenzyme A [mitochondria] <-> 3-Hydroxyhexadecanoyl Coenzyme A [cytosol] | several | - | V3C99_005162 | 20511713, 11859412, 16908521, 8001684
MAR05343: Fatty Acid Beta Oxidation (C17->C15), Mitochondrial | CoA + FAD + H2O + heptadecanoyl-CoA + NAD+ -> acetyl-CoA + FADH2 + H+ + NADH + pentadecanoyl-CoA | mitochondria | - | V3C99_002456 and V3C99_005832 and V3C99_013637 | 18391478